superpathway of guanosine nucleotides degradation (plants)

Organism: Linum usitatissimum
Source: FlaxCyc enzyme list, placed on PMN pathways by enzyme name (computationally predicted pathway/genome database)

Steps:
[guanosine nucleotides degradation II]
1. GMP + H2O => guanosine + phosphate (EC 3.1.3.5; RXN-7609)
   no enzyme is linked to this step in the database
2. guanosine + H2O => D-ribofuranose + guanine (EC 3.2.2.1; RXN0-366)
   no enzyme is linked to this step in the database
3. H+ + H2O + guanine => xanthine + ammonium (EC 3.5.4.3; GUANINE-DEAMINASE-RXN)
   enzyme: guanine deaminase, encoded by LUS10015942.G, LUS10001791.G
4. xanthine + NAD+ + H2O <=> urate + NADH + H+ (EC 1.17.1.4; RXN0-901)
   enzyme: xanthine:NAD+ oxidoreductase, encoded by LUS10034306.G, LUS10041463.G
[guanosine nucleotides degradation I]
5. H+ + H2O + guanosine => ammonium + xanthosine (EC 3.5.4.15; GUANOSINE-DEAMINASE-RXN)
   no enzyme is linked to this step in the database
   follows step 1
6. xanthosine + H2O => D-ribofuranose + xanthine (EC 3.2.2.1; RXN0-363)
   no enzyme is linked to this step in the database

Genes (4): LUS10015942.G, LUS10001791.G, LUS10034306.G, LUS10041463.G

Identifier: PWY-6595
Pathway class: Guanosine Nucleotide Degradation
Part of: purine nucleotides degradation I (plants)
Sub-pathways: guanosine nucleotides degradation II; guanosine nucleotides degradation I
Linked pathways: urate -> urate conversion to allantoin I
Evidence in the reference record: curator inference

Summary (from the reference record of this pathway):
In most plants, purine nucleotides are completely degraded to CO2 and ammonia via the ureides (S)-(+)-allantoin and allantoate. This degradation proceeds via the intermediates xanthine and urate. The initial step of GMP degradation is the conversion of GMP to guanosine, which can be degraded to xanthine in two ways (via guanine or xanthosine) depending on the order in which a deaminase and a nucleosidase act. Studies in tea leaves and cultured Catharanthus roseus cells showed that guanosine deaminase activity was much higher than that of guanine deaminase. It indicates the degradation pathway of GMP via xanthosine is likely to be the major route in this plant. However, the guanosine deaminase enzymatic activity has not been reported from other sources. Regardless of the exact steps leading to its formation, xanthine is converted to urate by xanthine dehydrogenase [PMID 14726515], and the latter is converted to (S)-(+)-allantoin as described in urate conversion to allantoin I. The plant pathway is very similar to that found in mammals. However, mammals do not have the enzyme guanosine deaminase (EC 3.5.4.15) [PMID 14725335] (see purine nucleotides degradation II (aerobic)).
